Organism: Brassica rapa
Source: MapMan bin assignment (PLAZA 5.0)

Genes assigned to this bin (2):
- BraA01t01064Z
- BraA10t42457Z

MapMan bin: RNA biosynthesis > RNA polymerase II-dependent transcription > transcription initiation > TFIIe basal transcription factor heterodimer > subunit alpha
Identifier: 15.3.3.3.1
Parent bin: RNA biosynthesis > RNA polymerase II-dependent transcription > transcription initiation > TFIIe basal transcription factor heterodimer
